A KEGG organism pathway
Organism: Ixodes scapularis (black-legged tick) (Eukaryotes > Animals > other Arthropods > Chelicerates)
Genes are placed on KEGG's reference pathway by orthology. The organism may not use every step.

## Genes
* 120846858: replication factor C subunit 4 [K10755]
* RfC4 (8037184): replication factor C subunit 2 [K10755]
* RfC38 (8028707): replication factor C subunit 3 [K10756]
* RfC3 (8042067): replication factor C subunit 5 isoform X1 [K10756]
* PCNA (8040545): proliferating cell nuclear antigen [K04802]
* PolD1 (8050987): DNA polymerase delta catalytic subunit isoform X1 [K02327; EC 2.7.7.7]

Name of this pathway: Mismatch repair - Ixodes scapularis (black-legged tick)
KEGG pathway isc03430
Class: Genetic Information Processing > Replication and repair
